PlantSEED subsystem: Triacylglycerol metabolism

Organism: Ostreococcus lucimarinus. PlantSEED functional roles with their genes and reactions; genes were assigned by protein similarity to curated Arabidopsis enzymes.

Glycerol-3-phosphate acyltransferase (EC 2.3.1.15)
  genes: 51690, 30035, 119500
  Glycerol-3-phosphate + Acyl-[acyl-carrier protein] <=> ACP + ACYL-SN-GLYCEROL-3P
  Glycerol-3-phosphate + Palmitoyl-CoA <=> CoA + 1-Palmitoylglycerol 3-phosphate
  Glycerol-3-phosphate + strcoa <=> CoA + 1-octadecanoyl-sn-glycerol 3-phosphate
1-acyl-sn-glycerol-3-phosphate acyltransferase (EC 2.3.1.51)
  genes: 32744
  Acyl-[acyl-carrier protein] + ACYL-SN-GLYCEROL-3P <=> ACP + L-PHOSPHATIDATE
  Palmitoyl-CoA + 1-Palmitoylglycerol 3-phosphate <=> CoA + dipalmitoyl phosphatidate
Phospholipid:diacylglycerol acyltransferase (EC 2.3.1.158)
  genes: 1469, 28292
  1,2-Diacyl-sn-glycerol + Lecithin <=> 2-Lysophosphatidylcholines + Triacylglycerols
Phosphatidate phosphatase (EC 3.1.3.4)
  genes: 33830
  H2O + dipalmitoyl phosphatidate => Phosphate + 1,2-dipalmitoylglycerol
Diacylglycerol O-acyltransferase (EC 2.3.1.20)
  genes: 27747, 13176
  Butyryl-CoA + 1,2-dibutyrin <=> CoA + Tributyrin

Class: Lipids

MetaCyc pathways covered: diacylglycerol and triacylglycerol biosynthesis